Organism: Macleaya cordata. Proteins placed by automatic annotation (unreviewed entries).

Sub-pathway: 4-methyl-5-(2-phosphoethyl)-thiazole from 5-(2-hydroxyethyl)-4-methylthiazole
Step 1 of 1: hydroxyethylthiazole kinase (EC 2.7.1.50). Genes: BVC80_6547g1 (A0A200Q8E2)
  5-(2-hydroxyethyl)-4-methylthiazole + ATP = 4-methyl-5-(2-phosphooxyethyl)-thiazole + ADP + H(+) [RHEA:24212]

Sub-pathway: thiamine diphosphate from thiamine
Step 1 of 1: thiamine diphosphokinase (EC 2.7.6.2). Genes: BVC80_141g5 (A0A200R7U3)
  thiamine + ATP = thiamine diphosphate + AMP + H(+) [RHEA:11576]

Sub-pathway: thiamine phosphate from 4-amino-2-methyl-5-diphosphomethylpyrimidine and 4-methyl-5-(2-phosphoethyl)-thiazole
Step 1 of 1: thiamine phosphate synthase (EC 2.5.1.3); hydroxymethylpyrimidine kinase (EC 2.7.1.49). Genes: BVC80_8753g4 (A0A200QK94)
  2-[(2R,5Z)-2-carboxy-4-methylthiazol-5(2H)-ylidene]ethyl phosphate + 4-amino-2-methyl-5-(diphosphooxymethyl)pyrimidine + 2 H(+) = thiamine phosphate + CO2 + diphosphate [RHEA:47844]
  4-methyl-5-(2-phosphooxyethyl)-thiazole + 4-amino-2-methyl-5-(diphosphooxymethyl)pyrimidine + H(+) = thiamine phosphate + diphosphate [RHEA:22328]
  2-(2-carboxy-4-methylthiazol-5-yl)ethyl phosphate + 4-amino-2-methyl-5-(diphosphooxymethyl)pyrimidine + 2 H(+) = thiamine phosphate + CO2 + diphosphate [RHEA:47848]
  4-amino-5-hydroxymethyl-2-methylpyrimidine + ATP = 4-amino-2-methyl-5-(phosphooxymethyl)pyrimidine + ADP + H(+) [RHEA:23096]

Pathway: thiamine diphosphate biosynthesis (cofactor biosynthesis) in Macleaya cordata.
